Clusters of the STRING functional association network
Organism: Acinetobacter gerneri

Mixed, incl. Response to pH, and Protein of unknown function DUF2252: F960_00811; F960_00812; F960_00813; F960_00814; F960_00815; F960_00538
Mixed, incl. GTP binding domain, and 50S ribosomal protein L30e-like: F960_01229; mnmE; mnmG; obg; F960_00249; F960_02160; F960_04287; rsmG; engB; F960_03988; rsfS; F960_00422; F960_03571; rlmB
Mixed, incl. Metal dependent phosphohydrolases with conserved HD motif., and Lipase activity: F960_02781; F960_02780; F960_02779; F960_02778; F960_02777
Polysaccharide biosynthetic process, and Glycosyltransferase 2-like: F960_01071; F960_01072; F960_01073; F960_01075; F960_01076; F960_01077; F960_01078; F960_01079; F960_01080; F960_01081; F960_01083; F960_03484; F960_03485; F960_03486; F960_03487; F960_03488; F960_03491; F960_03492; F960_03494; F960_03361; F960_03011; F960_01095; F960_01094; F960_01093; F960_01092; F960_01091; F960_01090; F960_01089; F960_01088; F960_01087; F960_01086; F960_02820; F960_01474; F960_00573
Mixed, incl. O-Antigen nucleotide sugar biosynthesis, and Extracellular polysaccharide metabolic process: F960_01071; F960_01072; F960_01073; F960_01075; F960_01076; F960_01077; F960_01078; F960_01079; F960_01080; F960_01081; F960_01083; F960_03484; F960_03485; F960_03486; F960_03487; F960_03011; F960_01095; F960_01094; F960_01093; F960_01092; F960_01091; F960_01090; F960_01089; F960_01088; F960_01087; F960_01086; F960_02820
dTDP-rhamnose metabolic process, and Protein-tyrosine phosphatase, low molecular weight: F960_01077; F960_03484; F960_03485; F960_03486; F960_03487; F960_03011; F960_01095; F960_01094; F960_01093; F960_01092; F960_01091; F960_01090; F960_01089; F960_01088; F960_01087; F960_01086
dTDP-rhamnose metabolic process, and Glycosyl transferase, family 1: F960_01091; F960_01090; F960_01089; F960_01088; F960_01087; F960_01086
Mixed, incl. 50S ribosomal protein L30e-like, and RNA helicase, DEAD-box type, Q motif: F960_01229; F960_00249; F960_04287; engB; F960_03988; F960_03571; rlmB
Mixed, incl. Protein-tyrosine phosphatase, low molecular weight, and UDP binding domain: F960_01077; F960_03011; F960_01095; F960_01094; F960_01093; F960_01092
Mixed, incl. Galactose metabolic process, and Glycosyltransferase 2-like: F960_01073; F960_01075; F960_01076; F960_01078; F960_01079; F960_01080; F960_01081; F960_02820
Mitochondrion organization, and Glycosyltransferase subfamily 4-like, N-terminal domain: F960_03488; F960_03491; F960_03492; F960_03494; F960_03361; F960_00573
Mixed, incl. Acyl-CoA N-acyltransferase, and Nickel cation binding: F960_00119; F960_04204; F960_04203; F960_04135; F960_04121; F960_01714; F960_01715; F960_00661; cas1; F960_02229; F960_02230; F960_02231; F960_02232; F960_02233; F960_02255; F960_03974; F960_02682; F960_02681; F960_02680; F960_02679; F960_02678; F960_02677; F960_02676; F960_02675; F960_02674; F960_03375; F960_00575; F960_00574; F960_00570; ureD; F960_00568; ureA; ureB; F960_00565; ureC; F960_00563; F960_00562; F960_00561; ureE; ureF; ureG; F960_00557; F960_02461; F960_02417; F960_02416
Mixed, incl. Acyl-CoA N-acyltransferase, and Response to virus: F960_04135; F960_04121; F960_01714; F960_01715; F960_00661; cas1; F960_02229; F960_02230; F960_02231; F960_02232; F960_02233; F960_02255; F960_03974; F960_02682; F960_02681; F960_02680; F960_02679; F960_02678; F960_02677; F960_02676; F960_02675; F960_02674; F960_03375; F960_02461; F960_02417; F960_02416
Mixed, incl. Siderophore metabolic process, and Acetyltransferase (GNAT) family: F960_04135; F960_04121; F960_01714; F960_01715; F960_02255; F960_03974; F960_02682; F960_02681; F960_02680; F960_02679; F960_02678; F960_02677; F960_02676; F960_02675; F960_02674; F960_02461
Carbohydrate derivative transmembrane transporter activity, and Esterase/lipase: F960_02678; F960_02677; F960_02676; F960_02675; F960_02674
Acetyltransferase (GNAT) family, and Beta-eliminating lyase: F960_04135; F960_01714; F960_01715; F960_02255; F960_03974; F960_02461
Response to virus, and Maintenance of DNA repeat elements: cas1; F960_02229; F960_02230; F960_02231; F960_02232; F960_02233
Mixed, incl. Nickel cation binding, and Nucleoside transport: F960_04204; F960_04203; F960_00575; F960_00574; F960_00570; ureD; F960_00568; ureA; ureB; F960_00565; ureC; F960_00563; F960_00562; F960_00561; ureE; ureF; ureG; F960_00557
Mixed, incl. Nickel cation binding, and Urease activity: ureD; ureA; ureB; F960_00565; ureC; F960_00563; F960_00562; F960_00561; ureE; ureF; ureG; F960_00557
Urea metabolic process, and Nickel insertion: ureA; ureB; ureC; ureE; ureF; ureG
Mostly uncharacterized, incl. TAT protein transport complex, and Small Multidrug Resistance protein: glnD; F960_01655; F960_01654; F960_01653; F960_03028; F960_00612; F960_00611; F960_00610; F960_00609; F960_00608; glnE; F960_03204; F960_03205; F960_04210; F960_01343; F960_01342; F960_02007; F960_02006; F960_02005; F960_02004; F960_02003; F960_02002; F960_04276; F960_04275; F960_04274; F960_04272; F960_04271; F960_04270; F960_04269; F960_04268; F960_04267; F960_04250; F960_04249; F960_01417; F960_01416; F960_01415; F960_00666; F960_03797; F960_03798; F960_03799; xerD; F960_03801; F960_00733; F960_00736; F960_03405; tatC; tatB; tatA; F960_00504
Mostly uncharacterized, incl. TAT protein transport complex, and Small Multidrug Resistance protein: glnD; F960_01655; F960_01654; F960_01653; F960_03028; F960_00612; F960_00611; F960_00610; F960_00609; F960_00608; glnE; F960_04210; F960_01343; F960_01342; F960_02007; F960_02006; F960_02005; F960_02004; F960_02003; F960_02002; F960_00666; F960_03797; F960_03798; F960_03799; xerD; F960_03801; F960_00733; F960_00736; F960_03405; tatC; tatB; tatA; F960_00504
Mixed, incl. TAT protein transport complex, and Rhomboid family: glnD; F960_01655; F960_01654; F960_01653; F960_00612; F960_00611; F960_00610; F960_00609; F960_00608; glnE; F960_04210; F960_00666; F960_03797; F960_03798; F960_03799; xerD; F960_03801; F960_00733; F960_00736; F960_03405; tatC; tatB; tatA; F960_00504
Mixed, incl. TAT protein transport complex, and Rhomboid family: F960_00612; F960_00611; F960_00610; F960_00609; F960_00608; F960_04210; F960_00666; F960_00733; F960_00736; tatC; tatB; tatA; F960_00504
TAT protein transport complex, and Rhomboid family: F960_04210; F960_00666; F960_00733; F960_00736; tatC; tatB; tatA; F960_00504
Mixed, incl. PHP domain, and Septation: F960_00612; F960_00611; F960_00610; F960_00609; F960_00608
Mixed, incl. GlnD PII-uridylyltransferase, and Valine transport: glnD; F960_01655; F960_01654; F960_01653; glnE; F960_03797; F960_03798; F960_03799; xerD; F960_03801; F960_03405
GlnD PII-uridylyltransferase, and Valine transport: glnD; F960_01655; F960_01654; F960_01653; glnE; F960_03405
Mixed, incl. DNA integration, and Nucleoside recognition: F960_03797; F960_03798; F960_03799; xerD; F960_03801
Mixed, incl. Small Multidrug Resistance protein, and Cupredoxin: F960_02007; F960_02006; F960_02005; F960_02004; F960_02003; F960_02002
Mostly uncharacterized, incl. Esterase-like, and Dienelactone hydrolase: F960_03204; F960_03205; F960_04276; F960_04275; F960_04274; F960_04272; F960_04271; F960_04270; F960_04269; F960_04268; F960_04267; F960_04250; F960_04249; F960_01417; F960_01416; F960_01415
Mixed, incl. Dienelactone hydrolase, and HIT domain: F960_04276; F960_04275; F960_04274; F960_04272; F960_04271
Mixed, incl. Acetyltransferase (GNAT) domain, and Acetyltransferase (GNAT) domain: F960_04250; F960_04249; F960_01417; F960_01416; F960_01415
Mostly uncharacterized, incl. Antibiotic biosynthesis monooxygenase, and Chromate transport: F960_04299; F960_04298; F960_04297; F960_04293; F960_04132; F960_04131; F960_04130; F960_04128; F960_03610; F960_03611; F960_03612; F960_01189; F960_01188; F960_02569; F960_02570; F960_02571; F960_02572; F960_00770; F960_00772; F960_00773; F960_00711; F960_00373; tilS; proC; F960_03423; F960_03422; F960_03421; F960_03420; F960_03419; F960_03418; F960_03417; F960_03416; F960_03414; F960_03413; F960_03412; F960_03411; F960_03410; F960_00457
Mostly uncharacterized, incl. Antibiotic biosynthesis monooxygenase, and Chromate transport: F960_04299; F960_04298; F960_04297; F960_04293; F960_04132; F960_04131; F960_04130; F960_04128; F960_03610; F960_03611; F960_03612; F960_01189; F960_01188; F960_02569; F960_02570; F960_02571; F960_02572; F960_00770; F960_00772; F960_00773; F960_00711; F960_00457
Mostly uncharacterized, incl. YtcJ like, and DoxX family: F960_04299; F960_04298; F960_04297; F960_04293; F960_03610; F960_03611; F960_03612; F960_01189; F960_01188; F960_02569; F960_02570; F960_02571; F960_02572; F960_00711; F960_00457
Mixed, incl. YtcJ like, and DoxX family: F960_04299; F960_04298; F960_04297; F960_03610; F960_03611; F960_03612; F960_01189; F960_01188; F960_00711; F960_00457
Mixed, incl. YtcJ like, and DoxX family: F960_04299; F960_04298; F960_04297; F960_00711; F960_00457
Mixed, incl. Antibiotic biosynthesis monooxygenase, and Chromate transport: F960_04132; F960_04131; F960_04130; F960_04128; F960_00770; F960_00772; F960_00773
Mostly uncharacterized, incl. NTF2-like domain superfamily, and PP-loop family: F960_00373; tilS; proC; F960_03423; F960_03422; F960_03421; F960_03420; F960_03419; F960_03418; F960_03417; F960_03416; F960_03414; F960_03413; F960_03412; F960_03411; F960_03410
